Organism: Mus musculus (translated from human by orthology)
Evidence: text mining, prediction, high-throughput screens or automatic expansion of pathway diagrams; not curated as such by hand

Text-mined or predicted regulation:
- Transcription factors without a cited paper, each regulates transcription of [this gene product]: Cebpa, Ctcf, Egr1, Esr1, Ets1, Fos, Hnf4a, Stat1, Tfap2c [PAZAR, DoRothEA confidence D]; E2f4, Znf263 [ARACNe-GTEx, PAZAR, DoRothEA confidence D]; Ep300 [ENCODE-proximal]; Thap1 [ReMap, DoRothEA confidence D]

Target: Phrf1
Identifier: A6H619
Protein name: PHD and RING finger domain-containing protein 1